Peroxisome - Alkalimarinus sediminis
KEGG pathway asem04146
Organism: Alkalimarinus sediminis (Prokaryotes > Bacteria > other Gammaproteobacteria > Alkalimarinus)
Genes are placed on KEGG's reference pathway by orthology. The organism may not use every step.
Class: Cellular Processes > Transport and catabolism

Peroxisomes are essential organelles that play a key role in redox signalling and lipid homeostasis. They contribute to many crucial metabolic processes such as fatty acid oxidation, biosynthesis of ether lipids and free radical detoxification. The biogenesis of peroxisomes starts with the early peroxins PEX3, PEX16 and PEX19 and proceeds via several steps. The import of membrane proteins into peroxisomes needs PEX19 for recognition, targeting and insertion via docking at PEX3. Matrix proteins in the cytosol are recognized by peroxisomal targeting signals (PTS) and transported to the docking complex at the peroxisomal membrane. Peroxisomes' deficiencies lead to severe and often fatal inherited peroxisomal disorders (PD). PDs are usually classified in two groups. The first group is disorders of peroxisome biogenesis which include Zellweger syndrome, and the second group is single peroxisomal enzyme deficiencies.

Genes:
NNL22_03555: CoA transferase [K01796; EC 5.1.99.4]
NNL22_05380: AMP-binding protein [K01897; EC 6.2.1.3]
NNL22_03565: FAD-binding oxidoreductase [K00803; EC 2.5.1.26]
NNL22_06420: FAD-binding oxidoreductase [K00803; EC 2.5.1.26]
NNL22_12060: NADP-dependent isocitrate dehydrogenase [K00031; EC 1.1.1.42]
NNL22_06440: hydroxymethylglutaryl-CoA lyase [K01640; EC 4.1.3.4]
sodB (NNL22_03650): superoxide dismutase [Fe] [K04564; EC 1.15.1.1]
